Organism: Zea mays CML228
Source: MaizeGDB_E2P2_CML228 E2P2 pathway table (computationally predicted pathway/genome database)

Reactions in order:
1. myricetin + UDP-α-D-glucose => myricetin 3-O-β-D-glucoside + UDP (EC 2.4.1.91)
   enzyme: flavonol 3-O-glucosyltransferase, encoded by Zm00022ab058110, Zm00022ab058140, Zm00022ab058150, Zm00022ab068790, Zm00022ab071590, Zm00022ab077430, Zm00022ab099050, Zm00022ab099710, Zm00022ab099720, Zm00022ab201820, Zm00022ab217080, Zm00022ab244130, Zm00022ab249310, Zm00022ab251960, Zm00022ab309340, Zm00022ab309920, Zm00022ab309930, Zm00022ab391240, Zm00022ab391250, Zm00022ab391280, Zm00022ab438930, Zm00022ab464770, Zm00022ab464780
2. myricetin 3-O-β-D-glucoside + UDP-α-D-glucose => myricetin 3-O-gentiobioside + UDP + H+ (EC 2.4.1)
   no enzyme is linked to this step in the database

Genes (23): Zm00022ab058110, Zm00022ab058140, Zm00022ab058150, Zm00022ab068790, Zm00022ab071590, Zm00022ab077430, Zm00022ab099050, Zm00022ab099710, Zm00022ab099720, Zm00022ab201820, Zm00022ab217080, Zm00022ab244130, Zm00022ab249310, Zm00022ab251960, Zm00022ab309340, Zm00022ab309920, Zm00022ab309930, Zm00022ab391240, Zm00022ab391250, Zm00022ab391280, Zm00022ab438930, Zm00022ab464770, Zm00022ab464780

The pathway described above is: myricetin gentiobioside biosynthesis

Identifier: PWY-7140
Pathway class: Flavonol Biosynthesis
Linked pathways: myricetin -> syringetin biosynthesis
Evidence in the reference record: computational

Summary (from the reference record of this pathway):
Myricetin and its glycosides belong to the subclass of flavonols, which constitute one of the largest groups within the flavonoids and stand out because of the magnitude of modifications on the flavonol core [PMID 17587669] [PMID 16137727]. Glucosylation is an important and regular modification reaction in plant metabolism. The attachment of sugar molecules enables several strategies; it is protective, stabilizing and adds properties such as solubility for transport of molecules tolerance [PMID 10973093]. Flavonols inclusive myricetin and its glucosides are wide spread in the plant kingdom (e.g. [PMID 22279376]) and have a variety of useful pharmacological properties. Myricetin prevents aggregation of amyloids which cause Alzheimer's disease [PMID 22961751] [PMID 22995388] and show antiviral, antibacterial, antiprotozoal, hypoglycemic, anticancer and diuretic activity [PMID 22279376] [PMID 22195992]. Flavonol glucosides, inclusive myricetin glucosides, are involved in flower coloration [PMID 22485167], hence playing a part in developmental processes in plants. Myricetin 3-O-glucosyltransferases [PMID 19733370] and myricetin 3-O-glucoside 1,6-glucosyltransferases [PMID 19561332] [PMID 17940060] are the enzymes catalyzing the formation of myricetin 3-O-gentiobioside via myricetin 3-O-glucoside. Although the glucosyltransferases serve a broader spectrum of flavonoids and phenolics (for example see quercetin gentiotetraside biosynthesis, kaempferol gentiobioside biosynthesis) the observed strict regiospecificity of the glucosyltransferases towards their potential substrates emphasizes a strong preference of flavonoles over other flavonoids or phenolics. The occurrence and physiological role of the various flavonol gentiobiosides remains to be shown.
